Organism: Oryza alta
Source: MapMan bin assignment (PLAZA 5.0)

Genes assigned to this bin (2):
- GWHGAZTO068175
- GWHGAZTO009640

MapMan bin: Cellular respiration > oxidative phosphorylation > cytochrome c > CCM cytochrome c maturation system (system I) > heme chaperone (CcmE)
Identifier: 2.4.4.2.2
Parent bin: Cellular respiration > oxidative phosphorylation > cytochrome c > CCM cytochrome c maturation system (system I)
